# Glycerophospholipid metabolism - Microcoleus vaginatus
KEGG pathway mvag00564
Organism: Microcoleus vaginatus (Prokaryotes > Bacteria > Cyanobacteriota > Microcoleus)
Genes are placed on KEGG's reference pathway by orthology. The organism may not use every step.
Class: Metabolism > Lipid metabolism

[Reactions]
* Phosphatidate => CDP-diacylglycerol. CTP + Phosphatidate <=> Diphosphate + CDP-diacylglycerol (R01799, EC 2.7.7.41). Catalysed by phosphatidate cytidylyltransferase: D0A34_06125.
* 1,2-Diacyl-sn-glycerol => Phosphatidate. ATP + 1,2-Diacyl-sn-glycerol <=> ADP + Phosphatidate (R02240, EC 2.7.1.107). Catalysed by diacylglycerol kinase (ATP): D0A34_24835.
* sn-Glycero-3-phosphocholine => sn-Glycerol 3-phosphate + Choline. sn-Glycero-3-phosphocholine + H2O <=> Choline + sn-Glycerol 3-phosphate (R01030, EC 3.1.4.46). Catalysed by glycerophosphoryl diester phosphodiesterase: D0A34_18565, D0A34_06030.
* sn-Glycerol 3-phosphate <=> Glycerone phosphate. sn-Glycerol 3-phosphate + NAD+ <=> Glycerone phosphate + NADH + H+ (R00842, EC 1.1.1.94). Catalysed by glycerol-3-phosphate dehydrogenase (NAD(P)+): D0A34_05120.
* 1-Acyl-sn-glycerol 3-phosphate => Phosphatidate. Phosphatidate + CoA <=> 1-Acyl-sn-glycerol 3-phosphate + Acyl-CoA (R02241, EC 2.3.1.51). Catalysed by 1-acyl-sn-glycerol-3-phosphate acyltransferase: D0A34_09205.
* 2,3-Bis-(O-geranylgeranyl)-sn-glycerol 1-phosphate => 2,3-Bis-(O-phytanyl)-sn-glycerol 1-phosphate. 2,3-Bis-(O-phytanyl)-sn-glycerol 1-phosphate + 8 NAD+ <=> 2,3-Bis-(O-geranylgeranyl)-sn-glycerol 1-phosphate + 8 NADH + 8 H+ (R10325, EC 1.3.1.101). Catalysed by digeranylgeranylglycerophospholipid reductase: D0A34_03765.
* 2,3-Bis-(O-geranylgeranyl)-sn-glycerol 1-phosphate => 2,3-Bis-(O-phytanyl)-sn-glycerol 1-phosphate. 2,3-Bis-(O-phytanyl)-sn-glycerol 1-phosphate + 8 NADP+ <=> 2,3-Bis-(O-geranylgeranyl)-sn-glycerol 1-phosphate + 8 NADPH + 8 H+ (R10326, EC 1.3.1.101). Catalysed by digeranylgeranylglycerophospholipid reductase: D0A34_03765.
* 2,3-Bis-(O-geranylgeranyl)-sn-glycerol 1-phosphate => 2,3-Bis-(O-phytanyl)-sn-glycerol 1-phosphate. 2,3-Bis-(O-phytanyl)-sn-glycerol 1-phosphate + Acceptor <=> 2,3-Bis-(O-geranylgeranyl)-sn-glycerol 1-phosphate + Reduced acceptor (R10331, EC 1.3.7.11). Catalysed by digeranylgeranylglycerophospholipid reductase: D0A34_03765.
* sn-Glycerol 3-phosphate <=> Glycerone phosphate. sn-Glycerol 3-phosphate + NADP+ <=> Glycerone phosphate + NADPH + H+ (R00844, EC 1.1.1.94). Catalysed by glycerol-3-phosphate dehydrogenase (NAD(P)+): D0A34_05120.
* sn-Glycerol 3-phosphate => 1-Acyl-sn-glycerol 3-phosphate. Acyl phosphate + sn-Glycerol 3-phosphate <=> 1-Acyl-sn-glycerol 3-phosphate + Orthophosphate (R12241, EC 2.3.1.275). Catalysed by acyl phosphate:glycerol-3-phosphate acyltransferase: plsY (D0A34_00980).
* sn-Glycero-3-phosphoethanolamine => Ethanolamine + sn-Glycerol 3-phosphate. sn-Glycero-3-phosphoethanolamine + H2O <=> Ethanolamine + sn-Glycerol 3-phosphate (R01470, EC 3.1.4.46). Catalysed by glycerophosphoryl diester phosphodiesterase: D0A34_18565, D0A34_06030.
* CDP-diacylglycerol => Phosphatidylglycerophosphate. CDP-diacylglycerol + sn-Glycerol 3-phosphate <=> CMP + Phosphatidylglycerophosphate (R01801, EC 2.7.8.5). Catalysed by CDP-diacylglycerol---glycerol-3-phosphate 3-phosphatidyltransferase: pgsA (D0A34_18240).
